MapMan bin: Cell wall organisation > cell wall proteins > hydroxyproline-rich glycoprotein activities
Species: Musa acuminata
Database: MapMan bin assignment (PLAZA 5.0)
Identifier: 21.4.1
Parent bin: Cell wall organisation > cell wall proteins
Child terms with annotated genes: Cell wall organisation > cell wall proteins > hydroxyproline-rich glycoprotein activities > arabinogalactan-protein activities (67); Cell wall organisation > cell wall proteins > hydroxyproline-rich glycoprotein activities > extensin activities (20)

Cell wall organisation > cell wall proteins > hydroxyproline-rich glycoprotein activities > arabinogalactan-protein activities (67):
Ma04_g17960, Ma02_g07370, Ma09_g22130, Ma04_g09220, Ma04_g35130, Ma08_g26090, Ma10_g15240, Ma09_g09910, Ma08_g20090, Ma02_g19220, Ma03_g10710, Ma06_g23440, Ma04_g11500, Ma11_g22430, Ma04_g35210, Ma09_g26140, Ma09_g28490, Ma02_g00890, Ma10_g18990, Ma11_g05570, Ma02_g14530, Ma09_g23350, Ma09_g13210, Ma04_g27880, Ma09_g26130,
Ma09_g25860, Ma04_g07630, Ma04_g01480, Ma10_g25670, Ma02_g19230, Ma05_g18720, Ma05_g26540, Ma05_g14590, Ma06_g31420, Ma10_g23510, Ma09_g19980, Ma02_g10950, Ma04_g00900, Ma08_g24180, Ma10_g05000, Ma05_g31450, Ma04_g27430, Ma03_g29230, Ma11_g02980, Ma04_g03750, Ma02_g19210, Ma07_g12130, Ma09_g03280, Ma07_g07710, Ma05_g02580,
Ma05_g20100, Ma04_g37880, Ma08_g24960, Ma04_g27200, Ma02_g14670, Ma09_g18520, Ma02_g19200, Ma02_g23970, Ma05_g30650, Ma04_g02370, Ma02_g03260, Ma06_g34630, Ma08_g09730, Ma06_g15290, Ma06_g32940, Ma02_g09440, Ma11_g13350

Cell wall organisation > cell wall proteins > hydroxyproline-rich glycoprotein activities > extensin activities (20):
Ma09_g31520, Ma06_g26580, Ma03_g16350, Ma03_g05510, Ma07_g01410, Ma08_g26890, Ma04_g16100, Ma03_g27630, Ma02_g14520, Ma05_g29410, Ma11_g23800, Ma07_g08640, Ma06_g21610, Ma08_g20500, Ma01_g04900, Ma10_g28280, Ma11_g06200, Ma11_g12330, Ma09_g13640, Ma06_g06410
